Pyrimidine degradation in Persicimonas caeni YN101

Genome GCF_007993775.1 (Myxococcota); 4 of 7 orthologous groups present.

- PncA, Ureidoacrylate amidohydrolase (COG1335; EC 3.5.1.110): FRD00_RS07715 (WP_141197114.1, 207 aa)
- RidA, Enamine deaminase RidA (COG0251; EC 3.5.99.10): FRD00_RS12790 (WP_141198071.1, 138 aa), FRD00_RS26620 (WP_141200629.1, 140 aa)
- NfnB, Malonic semialdehyde reductase (COG0778; EC 1.1.1.298): FRD00_RS01630 (WP_168210321.1, 339 aa), FRD00_RS03065 (WP_141196249.1, 189 aa), FRD00_RS10060 (WP_141197551.1, 206 aa)
- YdfG, 3-hydroxy acid dehydrogenase (COG4221; 1.1.1.298;EC 1.1.1.381): FRD00_RS18040 (WP_168210740.1, 239 aa), FRD00_RS19530 (WP_141199317.1, 236 aa)
Not found in this genome: SsuD (COG2141), RutF (COG1853), UraA (COG2233)
